A KEGG organism pathway
Organism: Bacteroides uniformis (Prokaryotes > Bacteria > Bacteroidota > Bacteroides)
Derived from the reference map by orthology, which does not show that the pathway is active here.

Reactions
- Enzyme N6-(dihydrolipoyl)lysine => Enzyme N6-(lipoyl)lysine. Enzyme N6-(dihydrolipoyl)lysine + NAD+ <=> Enzyme N6-(lipoyl)lysine + NADH + H+ (R07618, EC 1.8.1.4). Catalysed by dihydrolipoyl dehydrogenase: Bun01g_07790.
- L-Lysine <=> (3S)-3,6-Diaminohexanoate (R00461, EC 5.4.3.2). Catalysed by lysine 2,3-aminomutase: Bun01g_19770.

The pathway described above: Lysine degradation - Bacteroides uniformis
KEGG pathway bun00310
Class: Metabolism > Amino acid metabolism
